# Glycine, serine and threonine metabolism - Glarea lozoyensis
KEGG pathway glz00260
Organism: Glarea lozoyensis (Eukaryotes > Fungi > Ascomycetes > Leotiomycetes)
Derived from the reference map by orthology, which does not show that the pathway is active here.
Class: Metabolism > Amino acid metabolism

Threonine biosynthesis, aspartate => homoserine => threonine (module M00018, complete in this genome):
1) L-Aspartate => 4-Phospho-L-aspartate. ATP + L-Aspartate <=> ADP + 4-Phospho-L-aspartate (R00480, EC 2.7.2.4). Catalysed by aspartate kinase: GLAREA_07070.
2) 4-Phospho-L-aspartate => L-Aspartate 4-semialdehyde. L-Aspartate 4-semialdehyde + Orthophosphate + NADP+ <=> 4-Phospho-L-aspartate + NADPH + H+ (R02291, EC 1.2.1.11). Catalysed by aspartate-semialdehyde dehydrogenase: GLAREA_08146.
3) L-Aspartate 4-semialdehyde <=> L-Homoserine. L-Homoserine + NAD+ <=> L-Aspartate 4-semialdehyde + NADH + H+ (R01773, EC 1.1.1.3). Catalysed by homoserine dehydrogenase: GLAREA_07508. Alternatively: L-Homoserine + NADP+ <=> L-Aspartate 4-semialdehyde + NADPH + H+ (R01775, EC 1.1.1.3). Catalysed by homoserine dehydrogenase: GLAREA_07508.
4) L-Homoserine => O-Phospho-L-homoserine. ATP + L-Homoserine <=> ADP + O-Phospho-L-homoserine (R01771, EC 2.7.1.39). Catalysed by homoserine kinase: GLAREA_07079.
5) O-Phospho-L-homoserine => L-Threonine. O-Phospho-L-homoserine + H2O <=> L-Threonine + Orthophosphate (R01466, EC 4.2.3.1). Catalysed by threonine synthase: GLAREA_02516.

Serine biosynthesis, glycerate-3P => serine (module M00020, complete in this genome):
1) 3-Phospho-D-glycerate <=> 3-Phosphonooxypyruvate. 3-Phospho-D-glycerate + NAD+ <=> 3-Phosphonooxypyruvate + NADH + H+ (R01513, EC 1.1.1.95). Catalysed by D-3-phosphoglycerate dehydrogenase / 2-oxoglutarate reductase: GLAREA_01328, GLAREA_07044.
2) 3-Phosphonooxypyruvate <=> O-Phospho-L-serine. O-Phospho-L-serine + 2-Oxoglutarate <=> 3-Phosphonooxypyruvate + L-Glutamate (R04173, EC 2.6.1.52). Catalysed by phosphoserine aminotransferase: GLAREA_01038.
3) O-Phospho-L-serine => L-Serine. O-Phospho-L-serine + H2O <=> L-Serine + Orthophosphate (R00582, EC 3.1.3.3). Catalysed by phosphoserine phosphatase: GLAREA_12153.

Glycine cleavage system (module M00621, complete in this genome):
1) Glycine + Lipoylprotein <=> [Protein]-S8-aminomethyldihydrolipoyllysine + CO2 (R03425, EC 1.4.4.2). Catalysed by glycine cleavage system P protein (glycine dehydrogenase): GLAREA_00555.
2) [Protein]-S8-aminomethyldihydrolipoyllysine + Tetrahydrofolate <=> Dihydrolipoylprotein + 5,10-Methylenetetrahydrofolate + Ammonia (R04125, EC 2.1.2.10). Catalysed by glycine cleavage system T protein (aminomethyltransferase): GLAREA_07694.
3) Dihydrolipoylprotein => Lipoylprotein. Dihydrolipoylprotein + NAD+ <=> Lipoylprotein + NADH + H+ (R03815, EC 1.8.1.4). Catalysed by dihydrolipoyl dehydrogenase: GLAREA_12425.
4) From the substrate of step 2: Glycine + Tetrahydrofolate => Ammonia + 5,10-Methylenetetrahydrofolate. Glycine + Tetrahydrofolate + NAD+ <=> 5,10-Methylenetetrahydrofolate + Ammonia + CO2 + NADH + H+ (R01221, EC 1.4.1.27). Catalysed by glycine cleavage system P protein (glycine dehydrogenase): GLAREA_00555; dihydrolipoyl dehydrogenase: GLAREA_12425; glycine cleavage system T protein (aminomethyltransferase): GLAREA_07694; glycine cleavage system H protein: GLAREA_02965.

Cysteine biosynthesis, homocysteine + serine => cysteine (module M00338, complete in this genome):
1) L-Serine + L-Homocysteine => L-Cystathionine. L-Serine + L-Homocysteine <=> L-Cystathionine + H2O (R01290, EC 4.2.1.22). Catalysed by cystathionine beta-synthase: GLAREA_07800.
2) L-Cystathionine <=> L-Cysteine. L-Cystathionine + H2O <=> L-Cysteine + Ammonia + 2-Oxobutanoate (R01001, EC 4.4.1.1). Catalysed by cystathionine gamma-lyase: GLAREA_05647.

Betaine degradation, bacteria, betaine => pyruvate (module M00975, partly present):
1) Betaine => N,N-Dimethylglycine. Reaction R13016. No gene is listed for this step.
2) N,N-Dimethylglycine => Sarcosine. Reaction R01564 or R01565 or R13028. No gene is listed for this step.
3) Sarcosine => Glycine. Sarcosine + H2O + Oxygen <=> Glycine + Formaldehyde + Hydrogen peroxide (R00610, EC 1.5.3.1). Catalysed by sarcosine oxidase / L-pipecolate oxidase: GLAREA_00118, GLAREA_11674.
4) Glycine <=> L-Serine. 5,10-Methylenetetrahydrofolate + Glycine + H2O <=> Tetrahydrofolate + L-Serine (R00945, EC 2.1.2.1). Catalysed by glycine hydroxymethyltransferase: GLAREA_01943, GLAREA_10556.
5) L-Serine => Pyruvate. L-Serine <=> Pyruvate + Ammonia (R00220, EC 4.3.1.17, 4.3.1.19). Catalysed by threonine dehydratase: GLAREA_04517, GLAREA_10567; L-serine/L-threonine ammonia-lyase: GLAREA_07336.

Further reactions:
Betaine aldehyde => Betaine. Betaine aldehyde + NAD+ + H2O <=> Betaine + NADH + 2 H+ (R02565, EC 1.2.1.8). Catalysed by betaine-aldehyde dehydrogenase: GLAREA_00706.
Betaine aldehyde => Betaine. Betaine aldehyde + NADP+ + H2O <=> Betaine + NADPH + 2 H+ (R02566, EC 1.2.1.8). Catalysed by betaine-aldehyde dehydrogenase: GLAREA_00706.
L-Threonine <=> Glycine. L-Threonine <=> Glycine + Acetaldehyde (R00751, EC 4.1.2.48). Catalysed by threonine aldolase: GLAREA_12251.
Glycine => Glyoxylate. Glycine + H2O + Oxygen <=> Glyoxylate + Ammonia + Hydrogen peroxide (R00366, EC 1.4.3.3). Catalysed by D-amino-acid oxidase: GLAREA_00037, GLAREA_09629, GLAREA_09933, GLAREA_12736.
Aminoacetone => Methylglyoxal. Aminoacetone + H2O + Oxygen <=> Methylglyoxal + Ammonia + Hydrogen peroxide (R02529, EC 1.4.3.21). Catalysed by primary-amine oxidase: GLAREA_01771, GLAREA_05960, GLAREA_09118, GLAREA_09990, GLAREA_12375.
Glycine <=> Glyoxylate. Glycine + 2-Oxoglutarate <=> Glyoxylate + L-Glutamate (R00372, EC 2.6.1.44). Catalysed by alanine-glyoxylate transaminase / serine-glyoxylate transaminase / serine-pyruvate transaminase: GLAREA_00608.
Glycine => 5-Aminolevulinate. Succinyl-CoA + Glycine <=> 5-Aminolevulinate + CoA + CO2 (R00830, EC 2.3.1.37). Catalysed by 5-aminolevulinate synthase: GLAREA_13075.
Glycine <=> L-Allothreonine. L-Allothreonine <=> Glycine + Acetaldehyde (R06171, EC 4.1.2.48). Catalysed by threonine aldolase: GLAREA_12251.
L-Allothreonine => L-2-Amino-3-oxobutanoic acid. L-Allothreonine + NADP+ <=> L-2-Amino-3-oxobutanoic acid + NADPH + H+ (R10851, EC 1.1.1.381). Catalysed by 3-hydroxy acid dehydrogenase / malonic semialdehyde reductase: GLAREA_10609.
L-Threonine => 2-Oxobutanoate. L-Threonine <=> 2-Oxobutanoate + Ammonia (R00996, EC 4.3.1.19). Catalysed by threonine dehydratase: GLAREA_04517, GLAREA_10567; L-serine/L-threonine ammonia-lyase: GLAREA_07336.
L-Serine <=> Hydroxypyruvate. L-Serine + Pyruvate <=> Hydroxypyruvate + L-Alanine (R00585, EC 2.6.1.51). Catalysed by alanine-glyoxylate transaminase / serine-glyoxylate transaminase / serine-pyruvate transaminase: GLAREA_00608.
L-Serine <=> Glycine. L-Serine + Glyoxylate <=> Hydroxypyruvate + Glycine (R00588, EC 2.6.1.45). Catalysed by alanine-glyoxylate transaminase / serine-glyoxylate transaminase / serine-pyruvate transaminase: GLAREA_00608.
D-Serine <=> Pyruvate. D-Serine <=> Pyruvate + Ammonia (R00221, EC 4.3.1.18). Catalysed by D-serine ammonia-lyase: GLAREA_08575.
L-Serine => L-Cysteine. L-Serine + Hydrogen sulfide <=> L-Cysteine + H2O (R00891, EC 4.2.1.22). Catalysed by cystathionine beta-synthase: GLAREA_07800.
L-Serine => Phosphatidylserine. CDP-diacylglycerol + L-Serine <=> CMP + Phosphatidylserine (R01800, EC 2.7.8.8). Catalysed by CDP-diacylglycerol---serine O-phosphatidyltransferase: GLAREA_12410.
L-Serine => L-Tryptophan. L-Serine + Indoleglycerol phosphate <=> L-Tryptophan + D-Glyceraldehyde 3-phosphate + H2O (R02722, EC 4.2.1.20). Catalysed by tryptophan synthase: GLAREA_03506.
D-Glycerate => 3-Phospho-D-glycerate. ATP + D-Glycerate <=> ADP + 3-Phospho-D-glycerate (R01514, EC 2.7.1.31). Catalysed by D-glycerate 3-kinase: GLAREA_12634.
2-Phospho-D-glycerate <=> 3-Phospho-D-glycerate (R01518, EC 5.4.2.12). Catalysed by 2,3-bisphosphoglycerate-independent phosphoglycerate mutase: GLAREA_02886.

Modules complete in this genome:
Serine biosynthesis, glycerate-3P => serine (M00020)
Cysteine biosynthesis, homocysteine + serine => cysteine (M00338)
Threonine biosynthesis, aspartate => homoserine => threonine (M00018)
Glycine cleavage system (M00621)
